Organism: Flavobacterium agri. Proteins placed by automatic annotation (unreviewed entries).

Sub-pathway: UDP-alpha-D-glucuronate from UDP-alpha-D-glucose
Step 1 of 1: UDP-glucose 6-dehydrogenase (EC 1.1.1.22). Genes: HZF10_08165 (A0A7Y8Y1I0)
  UDP-alpha-D-glucose + 2 NAD(+) + H2O = UDP-alpha-D-glucuronate + 2 NADH + 3 H(+) [RHEA:23596]

Pathway: UDP-alpha-D-glucuronate biosynthesis (nucleotide-sugar biosynthesis) in Flavobacterium agri.
